A KEGG organism pathway
Organism: Sporomusa paucivorans (Prokaryotes > Bacteria > other Bacillota > Sporomusa)
Derived from the reference map by orthology, which does not show that the pathway is active here.
Only part of this genome's gene assignments is listed here.

Reactions
* Hydrogen peroxide => Oxygen. 2 Hydrogen peroxide <=> Oxygen + 2 H2O (R00009, EC 1.11.1.6). Catalysed by catalase: katE (SPX_42030).
* D-Glycerate <=> 2-Hydroxy-3-oxopropanoate. D-Glycerate + NAD+ <=> 2-Hydroxy-3-oxopropanoate + NADH + H+ (R01745, EC 1.1.1.60). Catalysed by 2-hydroxy-3-oxopropionate reductase: garR_2 (SPX_30700).
* D-Glycerate <=> 2-Hydroxy-3-oxopropanoate. D-Glycerate + NADP+ <=> 2-Hydroxy-3-oxopropanoate + NADPH + H+ (R01747, EC 1.1.1.60). Catalysed by 2-hydroxy-3-oxopropionate reductase: garR_2.

This pathway is Glyoxylate and dicarboxylate metabolism - Sporomusa paucivorans.
KEGG pathway spax00630
Class: Metabolism > Carbohydrate metabolism
